# Fatty acid elongation - Cyphomyrmex costatus
KEGG pathway ccoa00062
Organism: Cyphomyrmex costatus (Eukaryotes > Animals > Insects > Hymenoptera)
Derived from the reference map by orthology, which does not show that the pathway is active here.
Only part of this genome's gene assignments is listed here.
Class: Metabolism > Lipid metabolism

Fatty acid elongation in mitochondria (module M00085, complete in this genome):
1. Acyl-CoA + Acetyl-CoA => 3-Oxoacyl-CoA. Acyl-CoA + Acetyl-CoA <=> CoA + 3-Oxoacyl-CoA (R00391, EC 2.3.1.16). Catalysed by acetyl-CoA acyltransferase 2: yip2 (108777169); acetyl-CoA acyltransferase: Mtpbeta (108772155).
2. 3-Oxoacyl-CoA <=> (3S)-3-Hydroxyacyl-CoA. (3S)-3-Hydroxyacyl-CoA + NAD+ <=> 3-Oxoacyl-CoA + NADH + H+ (R01778, EC 1.1.1.211). Catalysed by enoyl-CoA hydratase / long-chain 3-hydroxyacyl-CoA dehydrogenase: Mtpalpha (108777507).
3. (3S)-3-Hydroxyacyl-CoA <=> trans-2,3-Dehydroacyl-CoA. (3S)-3-Hydroxyacyl-CoA <=> trans-2,3-Dehydroacyl-CoA + H2O (R02685, EC 4.2.1.17). Catalysed by enoyl-CoA hydratase: Echs1 (108776879); enoyl-CoA hydratase / long-chain 3-hydroxyacyl-CoA dehydrogenase: Mtpalpha.
4. trans-2,3-Dehydroacyl-CoA => Acyl-CoA. Acyl-CoA + NADP+ <=> trans-2,3-Dehydroacyl-CoA + NADPH + H+ (R07162, EC 1.3.1.38). Catalysed by mitochondrial enoyl-[acyl-carrier protein] reductase / trans-2-enoyl-CoA reductase: 108776634.
5. From the substrate of step 1: Butanoyl-CoA + Acetyl-CoA => 3-Oxohexanoyl-CoA. Acetyl-CoA + Butanoyl-CoA <=> CoA + 3-Oxohexanoyl-CoA (R01177, EC 2.3.1.16). Catalysed by acetyl-CoA acyltransferase 2: yip2; acetyl-CoA acyltransferase: Mtpbeta.
6. 3-Oxohexanoyl-CoA <=> (S)-Hydroxyhexanoyl-CoA. (S)-Hydroxyhexanoyl-CoA + NAD+ <=> 3-Oxohexanoyl-CoA + NADH + H+ (R04748, EC 1.1.1.211). Catalysed by enoyl-CoA hydratase / long-chain 3-hydroxyacyl-CoA dehydrogenase: Mtpalpha.
7. (S)-Hydroxyhexanoyl-CoA <=> trans-Hex-2-enoyl-CoA. (S)-Hydroxyhexanoyl-CoA <=> trans-Hex-2-enoyl-CoA + H2O (R04749, EC 4.2.1.17). Catalysed by enoyl-CoA hydratase: Echs1; enoyl-CoA hydratase / long-chain 3-hydroxyacyl-CoA dehydrogenase: Mtpalpha.
8. trans-Hex-2-enoyl-CoA => Hexanoyl-CoA. trans-Hex-2-enoyl-CoA + NADPH + H+ <=> Hexanoyl-CoA + NADP+ (R06985, EC 1.3.1.38). Catalysed by mitochondrial enoyl-[acyl-carrier protein] reductase / trans-2-enoyl-CoA reductase: 108776634.
9. Hexanoyl-CoA + Acetyl-CoA => 3-Oxooctanoyl-CoA. Hexanoyl-CoA + Acetyl-CoA <=> CoA + 3-Oxooctanoyl-CoA (R04747, EC 2.3.1.16). Catalysed by acetyl-CoA acyltransferase 2: yip2; acetyl-CoA acyltransferase: Mtpbeta.
10. 3-Oxooctanoyl-CoA <=> (S)-3-Hydroxyoctanoyl-CoA. (S)-3-Hydroxyoctanoyl-CoA + NAD+ <=> 3-Oxooctanoyl-CoA + NADH + H+ (R04745, EC 1.1.1.211). Catalysed by enoyl-CoA hydratase / long-chain 3-hydroxyacyl-CoA dehydrogenase: Mtpalpha.
11. (S)-3-Hydroxyoctanoyl-CoA <=> trans-Oct-2-enoyl-CoA. (S)-3-Hydroxyoctanoyl-CoA <=> trans-Oct-2-enoyl-CoA + H2O (R04746, EC 4.2.1.17). Catalysed by enoyl-CoA hydratase: Echs1; enoyl-CoA hydratase / long-chain 3-hydroxyacyl-CoA dehydrogenase: Mtpalpha.
12. trans-Oct-2-enoyl-CoA => Octanoyl-CoA. Octanoyl-CoA + NADP+ <=> trans-Oct-2-enoyl-CoA + NADPH + H+ (R03776, EC 1.3.1.38). Catalysed by mitochondrial enoyl-[acyl-carrier protein] reductase / trans-2-enoyl-CoA reductase: 108776634.
13. Octanoyl-CoA + Acetyl-CoA => 3-Oxodecanoyl-CoA. Octanoyl-CoA + Acetyl-CoA <=> CoA + 3-Oxodecanoyl-CoA (R03778, EC 2.3.1.16). Catalysed by acetyl-CoA acyltransferase 2: yip2; acetyl-CoA acyltransferase: Mtpbeta.
14. 3-Oxodecanoyl-CoA <=> (S)-Hydroxydecanoyl-CoA. (S)-Hydroxydecanoyl-CoA + NAD+ <=> 3-Oxodecanoyl-CoA + NADH + H+ (R04743, EC 1.1.1.211). Catalysed by enoyl-CoA hydratase / long-chain 3-hydroxyacyl-CoA dehydrogenase: Mtpalpha.
15. (S)-Hydroxydecanoyl-CoA <=> trans-Dec-2-enoyl-CoA. (S)-Hydroxydecanoyl-CoA <=> trans-Dec-2-enoyl-CoA + H2O (R04744, EC 4.2.1.17). Catalysed by enoyl-CoA hydratase: Echs1; enoyl-CoA hydratase / long-chain 3-hydroxyacyl-CoA dehydrogenase: Mtpalpha.
16. trans-Dec-2-enoyl-CoA => Decanoyl-CoA. Decanoyl-CoA + NADP+ <=> trans-Dec-2-enoyl-CoA + NADPH + H+ (R04753, EC 1.3.1.38). Catalysed by mitochondrial enoyl-[acyl-carrier protein] reductase / trans-2-enoyl-CoA reductase: 108776634.
17. Decanoyl-CoA + Acetyl-CoA => 3-Oxododecanoyl-CoA. Decanoyl-CoA + Acetyl-CoA <=> CoA + 3-Oxododecanoyl-CoA (R04742, EC 2.3.1.16). Catalysed by acetyl-CoA acyltransferase 2: yip2; acetyl-CoA acyltransferase: Mtpbeta.
18. 3-Oxododecanoyl-CoA <=> (S)-3-Hydroxydodecanoyl-CoA. (S)-3-Hydroxydodecanoyl-CoA + NAD+ <=> 3-Oxododecanoyl-CoA + NADH + H+ (R04741, EC 1.1.1.211). Catalysed by enoyl-CoA hydratase / long-chain 3-hydroxyacyl-CoA dehydrogenase: Mtpalpha.
19. (S)-3-Hydroxydodecanoyl-CoA <=> 2-trans-Dodecenoyl-CoA. (S)-3-Hydroxydodecanoyl-CoA <=> 2-trans-Dodecenoyl-CoA + H2O (R04170, EC 4.2.1.17). Catalysed by enoyl-CoA hydratase: Echs1; enoyl-CoA hydratase / long-chain 3-hydroxyacyl-CoA dehydrogenase: Mtpalpha.
20. 2-trans-Dodecenoyl-CoA => Lauroyl-CoA. Lauroyl-CoA + NADP+ <=> 2-trans-Dodecenoyl-CoA + NADPH + H+ (R03856, EC 1.3.1.38). Catalysed by mitochondrial enoyl-[acyl-carrier protein] reductase / trans-2-enoyl-CoA reductase: 108776634.
21. Lauroyl-CoA + Acetyl-CoA => 3-Oxotetradecanoyl-CoA. Lauroyl-CoA + Acetyl-CoA <=> CoA + 3-Oxotetradecanoyl-CoA (R03858, EC 2.3.1.16). Catalysed by acetyl-CoA acyltransferase 2: yip2; acetyl-CoA acyltransferase: Mtpbeta.
22. 3-Oxotetradecanoyl-CoA <=> (S)-3-Hydroxytetradecanoyl-CoA. (S)-3-Hydroxytetradecanoyl-CoA + NAD+ <=> 3-Oxotetradecanoyl-CoA + NADH (R04739, EC 1.1.1.211). Catalysed by enoyl-CoA hydratase / long-chain 3-hydroxyacyl-CoA dehydrogenase: Mtpalpha.
23. (S)-3-Hydroxytetradecanoyl-CoA <=> trans-Tetradec-2-enoyl-CoA. (S)-3-Hydroxytetradecanoyl-CoA <=> trans-Tetradec-2-enoyl-CoA + H2O (R04740, EC 4.2.1.17). Catalysed by enoyl-CoA hydratase: Echs1; enoyl-CoA hydratase / long-chain 3-hydroxyacyl-CoA dehydrogenase: Mtpalpha.
24. trans-Tetradec-2-enoyl-CoA => Tetradecanoyl-CoA. Tetradecanoyl-CoA + NADP+ <=> trans-Tetradec-2-enoyl-CoA + NADPH + H+ (R03989, EC 1.3.1.38). Catalysed by mitochondrial enoyl-[acyl-carrier protein] reductase / trans-2-enoyl-CoA reductase: 108776634.
25. Tetradecanoyl-CoA + Acetyl-CoA => 3-Oxopalmitoyl-CoA. Tetradecanoyl-CoA + Acetyl-CoA <=> CoA + 3-Oxopalmitoyl-CoA (R03991, EC 2.3.1.16). Catalysed by acetyl-CoA acyltransferase 2: yip2; acetyl-CoA acyltransferase: Mtpbeta.
26. 3-Oxopalmitoyl-CoA <=> (S)-3-Hydroxyhexadecanoyl-CoA. (S)-3-Hydroxyhexadecanoyl-CoA + NAD+ <=> 3-Oxopalmitoyl-CoA + NADH + H+ (R04737, EC 1.1.1.211). Catalysed by enoyl-CoA hydratase / long-chain 3-hydroxyacyl-CoA dehydrogenase: Mtpalpha.
27. (S)-3-Hydroxyhexadecanoyl-CoA <=> trans-Hexadec-2-enoyl-CoA. (S)-3-Hydroxyhexadecanoyl-CoA <=> trans-Hexadec-2-enoyl-CoA + H2O (R04738, EC 4.2.1.17). Catalysed by enoyl-CoA hydratase: Echs1; enoyl-CoA hydratase / long-chain 3-hydroxyacyl-CoA dehydrogenase: Mtpalpha.
28. trans-Hexadec-2-enoyl-CoA => Palmitoyl-CoA. Palmitoyl-CoA + NADP+ <=> trans-Hexadec-2-enoyl-CoA + NADPH + H+ (R01278, EC 1.3.1.38). Catalysed by mitochondrial enoyl-[acyl-carrier protein] reductase / trans-2-enoyl-CoA reductase: 108776634.

Further reactions:
- Malonyl-CoA + Very-long-chain acyl-CoA => Very-long-chain 3-oxoacyl-CoA. Very-long-chain acyl-CoA + Malonyl-CoA <=> Very-long-chain 3-oxoacyl-CoA + CO2 + CoA (R10825, EC 2.3.1.199). Catalysed by elongation of very long chain fatty acids protein 6: 108777926; elongation of very long chain fatty acids protein 4: 108777676.
- Very-long-chain 3-oxoacyl-CoA => Very-long-chain (3R)-3-hydroxyacyl-CoA. Very-long-chain (3R)-3-hydroxyacyl-CoA + NADP+ <=> Very-long-chain 3-oxoacyl-CoA + NADPH + H+ (R10826, EC 1.1.1.330). Catalysed by 17beta-estradiol 17-dehydrogenase / very-long-chain 3-oxoacyl-CoA reductase: 108774396.
- Very-long-chain trans-2,3-dehydroacyl-CoA => Long-chain acyl-CoA. Very-long-chain acyl-CoA + NADP+ <=> Very-long-chain trans-2,3-dehydroacyl-CoA + NADPH + H+ (R10828, EC 1.3.1.93). Catalysed by very-long-chain enoyl-CoA reductase: 108783373.

Modules complete in this genome:
- Fatty acid elongation in mitochondria (M00085)
